Organism: Arabidopsis thaliana
Source: MapMan bin assignment (PLAZA 5.0)

Genes assigned to this bin (3):
- AT1G79870 (D-isomer specific 2-hydroxyacid dehydrogenase family protein)
- HPR3 (D-isomer specific 2-hydroxyacid dehydrogenase family protein)
- AT2G45630 (D-isomer specific 2-hydroxyacid dehydrogenase family protein)

MapMan bin: Photosynthesis > photorespiration > hydroxypyruvate reductase activities > non-peroxisomal hydroxypyruvate reductase (HPR)
Identifier: 1.3.6.2
Parent bin: Photosynthesis > photorespiration > hydroxypyruvate reductase activities
